Cellular respiration > oxidative phosphorylation > cytochrome c oxidase complex > accessory assembly components > component COX17
Marchantia polymorpha, MapMan bin assignment (PLAZA 5.0)

Identifier: 2.4.5.2.5
Parent bin: Cellular respiration > oxidative phosphorylation > cytochrome c oxidase complex > accessory assembly components

Genes assigned to this bin (1):
- Mapoly0075s0017
